AMP biosynthesis via salvage pathway in Grantiella picta

Class: Purine metabolism. Proteins placed by automatic annotation (unreviewed entries).

Sub-pathway: AMP from adenine
Step 1 of 1: adenine phosphoribosyltransferase (EC 2.4.2.7). Genes: Aprt (GRAPIC_R07373, A0A7K6E570)
  AMP + diphosphate = 5-phospho-alpha-D-ribose 1-diphosphate + adenine [RHEA:16609]

Sub-pathway: AMP from adenosine
Step 1 of 1: adenosine kinase (EC 2.7.1.20). Genes: Adk (GRAPIC_R08181, A0A7K6EAP9)
  adenosine + ATP = AMP + ADP + H(+) [RHEA:20824]
